Organism: Terasakiispira papahanaumokuakeensis. Proteins placed by automatic annotation (unreviewed entries).

Sub-pathway: CDP-diacylglycerol from sn-glycerol 3-phosphate
Step 1 of 3: glycerol-3-phosphate 1-O-acyltransferase (EC 2.3.1.15). Genes: plsB (BFW38_11010, A0A1E2VEF6)
  sn-glycerol 3-phosphate + an acyl-CoA = a 1-acyl-sn-glycero-3-phosphate + CoA [RHEA:15325]
Step 3 of 3: phosphatidate cytidylyltransferase (EC 2.7.7.41). Genes: BFW38_12570 (A0A1E2VB47)
  a 1,2-diacyl-sn-glycero-3-phosphate + CTP + H(+) = a CDP-1,2-diacyl-sn-glycerol + diphosphate [RHEA:16229]

Pathway: CDP-diacylglycerol biosynthesis (phospholipid metabolism) in Terasakiispira papahanaumokuakeensis.
